# O-Antigen repeat unit biosynthesis - Streptococcus salivarius CCHSS3
KEGG pathway ssr00542
Organism: Streptococcus salivarius CCHSS3 (Prokaryotes > Bacteria > Bacilli > Streptococcus)
Derived from the reference map by orthology, which does not show that the pathway is active here.
Class: Metabolism > Glycan biosynthesis and metabolism

## Genes
* rgpG (SALIVB_0195): exopolysaccharide biosynthesis protein,glycosyltransferase [K02851; EC 2.7.8.33, 2.7.8.35]
